One subsystem of EMBL GEMs Rheinheimera nanhaiensis E407 8, a genome-scale metabolic model of Rheinheimera nanhaiensis E407 8: 37 reactions and 33 genes.
The model file names no subsystems; reactions are grouped by the subsystem or pathway that their identifiers have in BiGG, VMH, KEGG or MetaCyc, so a group may be only a fragment of its pathway.

1. Acetylornithine deacetylase, EC 3.5.1.16
   N2-Acetyl-L-ornithine + H2O -> Acetate + Ornithine  (cytosol)

2. Ornithine carbamoyltransferase, EC 2.1.3.3
   Carbamoyl phosphate + Ornithine <-> L-Citrulline + H+ + Phosphate  (cytosol)
   Genes: WP_008217713.1

3. Argininosuccinate synthase, EC 6.3.4.5
   L-Aspartate + ATP + L-Citrulline -> AMP + N(omega)-(L-Arginino)succinate + H+ + Diphosphate  (cytosol)
   Genes: WP_008217715.1 or WP_008217717.1

4. Argininosuccinate lyase, EC 4.3.2.1
   N(omega)-(L-Arginino)succinate <-> L-Arginine + Fumarate  (cytosol)
   Genes: WP_008217717.1

5. Arginine decarboxylase, EC 4.1.1.19
   L-Arginine + H+ -> Agmatine + CO2  (cytosol)
   Genes: WP_008218819.1 or WP_008222270.1

6. Agmatinase, EC 3.5.3.11
   Agmatine + H2O -> Putrescine + Urea  (cytosol)

7. Putrescine Transaminase, EC 2.6.1.82
   2-Oxoglutarate + Putrescine -> 4-Aminobutanal + L-Glutamate  (cytosol)

8. Aminobutyraldehyde dehydrogenase, EC 1.2.1.3
   4-Aminobutanal + H2O + NAD+ -> 4-Aminobutanoate + 2 H+ + NADH  (cytosol)
   Genes: WP_008218286.1

9. 4-aminobutyrate transaminase, EC 2.6.1.19
   4-Aminobutanoate + 2-Oxoglutarate -> L-Glutamate + Succinic semialdehyde  (cytosol)

10. N-acetylglutamate synthase, EC 2.3.1.1
   Acetyl-CoA + L-Glutamate -> N-Acetyl-L-glutamate + CoA + H+  (cytosol)
   Genes: WP_008224294.1

11. Acetylglutamate kinase, EC 2.7.2.8
   N-Acetyl-L-glutamate + ATP -> N-Acetyl-L-glutamyl 5-phosphate + ADP  (cytosol)
   Genes: WP_008217709.1

12. N-acetyl-g-glutamyl-phosphate reductase, EC 1.2.1.38
   N-Acetyl-L-glutamate 5-semialdehyde + NADP+ + Phosphate <-> N-Acetyl-L-glutamyl 5-phosphate + H+ + NADPH  (cytosol)
   Genes: WP_008217708.1

13. Acetylornithine transaminase, EC 2.6.1.11
   N2-Acetyl-L-ornithine + 2-Oxoglutarate <-> N-Acetyl-L-glutamate 5-semialdehyde + L-Glutamate  (cytosol)
   Genes: WP_008217756.1 or WP_040551550.1

14. Glutamate 5-kinase, EC 2.7.2.11
   ATP + L-Glutamate -> ADP + L-Glutamate 5-phosphate  (cytosol)
   Genes: WP_008224288.1

15. Glutamate-5-semialdehyde dehydrogenase, EC 1.2.1.41
   L-Glutamate 5-phosphate + H+ + NADPH -> L-Glutamate 5-semialdehyde + NADP+ + Phosphate  (cytosol)
   Genes: WP_008220344.1

16. L-glutamate 5-semialdehyde dehydratase (spontaneous)
   L-Glutamate 5-semialdehyde -> 1-Pyrroline-5-carboxylate + H+ + H2O  (cytosol)
   Genes: none (spontaneous)

17. 1-pyrroline-5-carboxylate dehydrogenase, EC 1.5.1.12
   1-Pyrroline-5-carboxylate + 2 H2O + NAD+ -> L-Glutamate + H+ + NADH  (cytosol)
   Genes: WP_008221180.1

18. 2-keto-4-methylthiobutyrate transamination, EC 2.6.1.5, 2.6.1.57
   L-Glutamate + 2-keto-4-methylthiobutyrate -> 2-Oxoglutarate + L-Methionine  (cytosol)
   Genes: WP_008220225.1

19. Succinylornithine transaminase, EC 2.6.1.81
   2-Oxoglutarate + N2-Succinyl-L-ornithine -> L-Glutamate + N2-Succinyl-L-glutamate 5-semialdehyde  (cytosol)
   Genes: WP_008217756.1 or WP_040551550.1

20. Succinylglutamic semialdehyde dehydrogenase, EC 1.2.1.71
   H2O + NAD+ + N2-Succinyl-L-glutamate 5-semialdehyde -> 2 H+ + NADH + N2-Succinyl-L-glutamate  (cytosol)
   Genes: WP_008217761.1

21. Succinylglutamate desuccinylase, EC 3.5.1.96
   H2O + N2-Succinyl-L-glutamate -> L-Glutamate + Succinate  (cytosol)
   Genes: WP_008221683.1

22. Pyrroline-5-carboxylate reductase, EC 1.5.1.2
   1-Pyrroline-5-carboxylate + 2 H+ + NADPH -> NADP+ + L-Proline  (cytosol)
   Genes: WP_040551703.1

23. Proline dehydrogenase, EC 1.5.99.8
   FAD + L-Proline -> 1-Pyrroline-5-carboxylate + FADH2 + H+  (cytosol)
   Genes: WP_008221180.1

24. Succinate-semialdehyde dehydrogenase (NAD), EC 1.2.1.24
   H2O + NAD+ + Succinic semialdehyde -> 2 H+ + NADH + Succinate  (cytosol)
   Genes: WP_008218286.1 or WP_008221124.1

25. Succinate-semialdehyde dehydrogenase (NADP), EC 1.2.1.79
   H2O + NADP+ + Succinic semialdehyde -> 2 H+ + NADPH + Succinate  (cytosol)
   Genes: WP_008218286.1 or WP_008221124.1

26. Spermidine synthase, EC 2.5.1.16
   S-Adenosylmethioninamine + Putrescine -> 5-Methylthioadenosine + H+ + Spermidine  (cytosol)
   Genes: WP_008222271.1

27. Methylthioadenosine nucleosidase, EC 3.2.2.9
   5-Methylthioadenosine + H2O -> 5-Methylthio-D-ribose + Adenine  (cytosol)
   Genes: WP_008223954.1

28. 5-methylthioribose kinase, EC 2.7.1.100
   5-Methylthio-D-ribose + ATP -> ADP + H+ + 5-Methylthio-5-deoxy-D-ribose 1-phosphate  (cytosol)
   Genes: WP_008222909.1

29. 5-methylthioribose-1-phosphate isomerase, EC 5.3.1.23
   5-Methylthio-5-deoxy-D-ribose 1-phosphate <-> 5-Methylthio-5-deoxy-D-ribulose 1-phosphate  (cytosol)
   Genes: WP_008222907.1

30. 5-Methylthio-5-deoxy-D-ribulose 1-phosphate dehydratase, EC 4.2.1.109
   5-Methylthio-5-deoxy-D-ribulose 1-phosphate -> H2O + 2,3-diketo-5-methylthio-1-phosphopentane  (cytosol)
   Genes: WP_008222584.1

31. 2 3 diketo 5 methylthio 1 phosphopentane degradation reaction
   3 H2O + 2,3-diketo-5-methylthio-1-phosphopentane -> Formate + 6 H+ + Phosphate + 2-keto-4-methylthiobutyrate  (cytosol)

32. Arginine succinyltransferase, EC 2.3.1.109
   L-Arginine + Succinyl-CoA -> CoA + H+ + N2-Succinyl-L-arginine  (cytosol)
   Genes: WP_008217758.1

33. Succinylarginine dihydrolase, EC 3.5.3.23
   2 H+ + 2 H2O + N2-Succinyl-L-arginine -> CO2 + 2 Ammonium + N2-Succinyl-L-ornithine  (cytosol)
   Genes: WP_008217756.1 or WP_008220406.1

34. Adenosylmethionine decarboxylase, EC 4.1.1.50
   S-Adenosyl-L-methionine + H+ -> S-Adenosylmethioninamine + CO2  (cytosol)
   Genes: WP_008217766.1

35. Aminopeptidase (pro-gly)
   H2O + L-Prolinylglycine -> Glycine + L-Proline  (cytosol)
   Genes: WP_008217909.1 or WP_008221231.1 or WP_008221659.1 or WP_040551959.1

36. Arginine decarboxylase, EC 4.1.1.19
   L-Arginine + H+ -> Agmatine + CO2  (periplasm)
   Genes: WP_008222270.1

37. Carbamoyl-phosphate synthase (glutamine-hydrolysing), EC 6.3.5.5
   2 ATP + L-Glutamine + H2O + Bicarbonate -> 2 ADP + Carbamoyl phosphate + L-Glutamate + 2 H+ + Phosphate  (cytosol)
   Genes: WP_008223852.1 or WP_008223854.1 or (WP_008223852.1 and WP_008223854.1)

Genes: WP_008218286.1, WP_008217709.1, WP_008224294.1, WP_008217756.1, WP_040551550.1, WP_008217766.1, WP_008217708.1, WP_008217909.1, WP_008221231.1, WP_008221659.1, WP_040551959.1, WP_008218819.1, WP_008222270.1, WP_008217717.1, WP_008217715.1, WP_008217758.1, WP_008223852.1, WP_008223854.1, WP_008220344.1, WP_008224288.1, WP_008222584.1, WP_008223954.1, WP_008222907.1, WP_008222909.1, WP_008217713.1, WP_008221180.1, WP_040551703.1, WP_008220406.1, WP_008221683.1, WP_008217761.1, WP_008222271.1, WP_008221124.1, WP_008220225.1

Subsystem: Arginine and proline metabolism